A KEGG organism pathway
Organism: Kushneria marisflavi (Prokaryotes > Bacteria > other Gammaproteobacteria > Kushneria)
Genes are placed on KEGG's reference pathway by orthology. The organism may not use every step.

Genes
- B9H00_01155: transcription-repair coupling factor [K03723; EC 5.6.2.4]
- B9H00_11655: excinuclease ABC subunit A [K03701]
- B9H00_00055: excinuclease ABC subunit B [K03702]
- B9H00_04240: excinuclease ABC subunit C [K03703]
- B9H00_00935: DNA helicase UvrD [K03657; EC 5.6.2.4]
- B9H00_09410: DNA helicase II [K03657; EC 5.6.2.4]
- B9H00_06200: DNA polymerase I [K02335; EC 2.7.7.7]
- B9H00_10395: DNA ligase B [K01972; EC 6.5.1.2]
- B9H00_15650: ATP-dependent DNA helicase [K10844; EC 5.6.2.3]

Name of this pathway: Nucleotide excision repair - Kushneria marisflavi
KEGG pathway kma03420
Class: Genetic Information Processing > Replication and repair
